Selenocysteinyl-tRNA(Sec) biosynthesis in Bradyrhizobium nanningense

Class: Aminoacyl-tRNA biosynthesis. Proteins placed by automatic annotation (unreviewed entries).

Sub-pathway: L-seryl-tRNA(Sec) from L-serine and tRNA(Sec)
Step 1 of 1: serine--tRNA ligase (EC 6.1.1.11). Genes: serS (XH99_18740, A0A4Q0S3Z3)
  tRNA(Sec) + L-serine + ATP = L-seryl-tRNA(Sec) + AMP + diphosphate + H(+) [RHEA:42580]
  tRNA(Ser) + L-serine + ATP = L-seryl-tRNA(Ser) + AMP + diphosphate + H(+) [RHEA:12292]
